Glutamate metabolism in Bacillus megaterium DSM319
Subsystem of AGORA2 Bacillus megaterium DSM319, a genome-scale metabolic model of Bacillus megaterium DSM319, version 2.01. It holds 11 reactions and 16 genes.

reaction | equation | compartment | EC | gene rule | PMID
P5CD: 1-pyrroline-5-carboxylate dehydrogenase | 1-Pyrroline-5-carboxylate + 2 H2O + NAD+ -> L-glutamate + H+ + NADH | cytosol | 1.5.1.12 | g.2568.peg.4518 or g.2568.peg.3967 | -
GLNS: Glutamine Synthetase | ATP + L-glutamate + Ammonium -> ADP + L-glutamine + H+ + phosphate | cytosol | 6.3.1.2 | 592022.4.4079_18.peg | -
GLUN: glutaminase | L-glutamine + H2O -> L-glutamate + Ammonium | cytosol | 1.4.1.13, 1.4.7.1, 3.5.1.2, 3.5.1.38, 4.3.3.6, 6.3.4.2, 6.3.5.2, 6.3.5.4, 6.3.5.5 | 592022.4.721.peg | -
GLUDC: Glutamate Decarboxylase | L-glutamate + H+ -> 4-Aminobutanoate + CO2 | cytosol | 4.1.1.15 | g.2568.peg.1687 or g.2568.peg.835 | -
ABTA: 4-aminobutyrate transaminase | 4-Aminobutanoate + 2-Oxoglutarate -> L-glutamate + Succinic semialdehyde | cytosol | 2.6.1.19 | g.2568.peg.3597 or g.2568.peg.4382 | -
GLUOX: L-Glutamate:NADP+ oxidoreductase (transaminating) | 2 L-glutamate + NADP+ <-> 2-Oxoglutarate + L-glutamine + H+ + NADPH | cytosol | 1.4.1.13 | g.2568.peg.1209 and g.2568.peg.1829 | -
ALATA_D: D-alanine transaminase | 2-Oxoglutarate + D-alanine <-> D-Glutamate + Pyruvate | cytosol | 2.6.1.21 | g.2568.peg.3618 | -
GLUR: glutamate racemase | D-Glutamate <-> L-glutamate | cytosol | 5.1.1.3 | 592022.4.4689.peg | -
GLUSx: glutamate synthase (NADH2) | 2-Oxoglutarate + L-glutamine + H+ + NADH -> 2 L-glutamate + NAD+ | cytosol | 1.4.1.13 | 592022.4.2000_1.peg or 592022.4.2001_2.peg | -
GLUSy: glutamate synthase (NADPH) | 2-Oxoglutarate + L-glutamine + H+ + NADPH -> 2 L-glutamate + NADP+ | cytosol | 1.4.1.13 | 592022.4.peg.2000 or 592022.4.peg.2001 | -
PUTA3: 1-pyrroline-5-carboxylate dehydrogenase | L-Glutamate 5-semialdehyde + H2O + NAD+ -> L-glutamate + 2 H+ + NADH | cytosol | 1.5.1.12 | g.2568.peg.4518 or g.2568.peg.3967 | -

Genes: g.2568.peg.3597, g.2568.peg.4382, g.2568.peg.3618, 592022.4.4079_18.peg, g.2568.peg.1687, g.2568.peg.835, 592022.4.721.peg, g.2568.peg.1209, g.2568.peg.1829, 592022.4.4689.peg, 592022.4.2000_1.peg, 592022.4.2001_2.peg, 592022.4.peg.2000, 592022.4.peg.2001, g.2568.peg.4518, g.2568.peg.3967